Organism: Corchorus olitorius

Inferred computationally, by protein orthology, from the curated rice pathway; names of forms and residue numbers follow that pathway's proteins.

Steps:

Reaction 1: Homoserine O-acetyltransferase
Reaction: homoserine + Ac-CoA → O-acetyl-L-homoserine + CoA-SH
Location: cytosol
Enzyme or catalyst: homoserine O-acetyltransferase, homoserine O-acetyltransferase activity (EC 2.3.1.31)
Where:
  homoserine = L-homoserine
  Ac-CoA = acetyl-CoA(4-)
  CoA-SH = coenzyme A(4-)
  homoserine O-acetyltransferase = any of A0A1R3HZ94, A0A1R3IP92

Participating genes (2): A0A1R3HZ94, A0A1R3IP92

Name of the pathway: Homocysteine biosynthesis
Plant Reactome R-COL-1119450; GO: obsolete homocysteine biosynthetic process (GO:0071268)

Part of: Amino acid biosynthesis